Organism: Ascosphaera apis ARSEF 7405. Proteins placed by automatic annotation (unreviewed entries).

Sub-pathway: XMP from IMP
Step 1 of 1: IMP dehydrogenase (EC 1.1.1.205). Genes: AAP_04887 (A0A167W9K4)
  IMP + NAD(+) + H2O = XMP + NADH + H(+) [RHEA:11708]

Pathway: XMP biosynthesis via de novo pathway (purine metabolism) in Ascosphaera apis ARSEF 7405.
